A KEGG organism pathway
Organism: Serratia liquefaciens (Prokaryotes > Bacteria > Enterobacteria > Serratia)
The steps and any description are KEGG's general ones. This genome's genes are matched to them by orthology.
Only part of this genome's gene assignments is listed here.

## Reaction sequence 1
(1) UDP-glucose => UDP-glucuronate. UDP-glucose + H2O + 2 NAD+ <=> UDP-glucuronate + 2 NADH + 2 H+ (R00286, EC 1.1.1.22). Catalysed by UDPglucose 6-dehydrogenase: M495_13570.
(2) UDP-glucuronate <=> UDP-D-galacturonate (R01385, EC 5.1.3.6). Catalysed by UDP-glucuronate 4-epimerase: M495_13565.

## Reaction sequence 2 (genes listed for only part of it)
(1) Ascorbate => L-Ascorbate 6-phosphate. Protein N(pi)-phospho-L-histidine + Ascorbate <=> Protein histidine + L-Ascorbate 6-phosphate (R07671, EC 2.7.1.194). Catalysed by ascorbate PTS system EIIA or EIIAB component: M495_11210; ascorbate PTS system EIIB component: M495_11230; ascorbate PTS system EIIC component: M495_11225.
(2) L-Ascorbate 6-phosphate => 3-Dehydro-L-gulonate 6-phosphate. Reaction R07677.
(3) 3-Dehydro-L-gulonate 6-phosphate => L-Xylulose 5-phosphate. 3-Dehydro-L-gulonate 6-phosphate + H+ <=> L-Xylulose 5-phosphate + CO2 (R07125, EC 4.1.1.85). Catalysed by 3-dehydro-L-gulonate-6-phosphate decarboxylase: sgbH (M495_20555).
(4) L-Xylulose 5-phosphate => L-Ribulose 5-phosphate. L-Ribulose 5-phosphate <=> L-Xylulose 5-phosphate (R03244, EC 5.1.3.22). Catalysed by L-ribulose-5-phosphate 3-epimerase: M495_20560.
(5) L-Ribulose 5-phosphate <=> D-Xylulose 5-phosphate (R05850, EC 5.1.3.4). Catalysed by L-ribulose-5-phosphate 4-epimerase: araD (M495_13200), araD (M495_20565).

## Further reactions
  L-Gulonate <=> L-Gulono-1,4-lactone. L-Gulono-1,4-lactone + H2O <=> L-Gulonate (R02933, EC 3.1.1.17). Catalysed by gluconolactonase: M495_20530.
  2,5-Dioxopentanoate <=> 2-Oxoglutarate. 2,5-Dioxopentanoate + NADP+ + H2O <=> 2-Oxoglutarate + NADPH + H+ (R00264, EC 1.2.1.26). Catalysed by 2,5-dioxopentanoate dehydrogenase: M495_08550.
  2-Dehydro-3-deoxy-L-arabinonate <=> 2,5-Dioxopentanoate. 2-Dehydro-3-deoxy-L-arabinonate <=> 2,5-Dioxopentanoate + H2O (R02278, EC 4.2.1.43). Catalysed by 2-keto-3-deoxy-L-arabinonate dehydratase: M495_02890.
  D-Galacturonate => D-Galactaro-1,5-lactone. D-Galacturonate + NAD+ <=> D-Galactaro-1,5-lactone + NADH + H+ (R10841, EC 1.1.1.203). Catalysed by uronate dehydrogenase: M495_00425.
  L-Galactonate => D-Tagaturonate. L-Galactonate + NAD+ <=> D-Tagaturonate + NADH + H+ (R12146, EC 1.1.1.414). Catalysed by L-galactonate 5-dehydrogenase: M495_06510.
  3-Dehydro-L-gulonate <=> (4R,5S)-4,5,6-Trihydroxy-2,3-dioxohexanoate. 3-Dehydro-L-gulonate + NAD+ <=> (4R,5S)-4,5,6-Trihydroxy-2,3-dioxohexanoate + NADH + H+ (R02637, EC 1.1.1.130). Catalysed by 3-dehydro-L-gulonate 2-dehydrogenase: M495_20535.
  3-Dehydro-L-gulonate <=> (4R,5S)-4,5,6-Trihydroxy-2,3-dioxohexanoate. 3-Dehydro-L-gulonate + NADP+ <=> (4R,5S)-4,5,6-Trihydroxy-2,3-dioxohexanoate + NADPH + H+ (R02639, EC 1.1.1.130). Catalysed by 3-dehydro-L-gulonate 2-dehydrogenase: M495_20535.
  3-Dehydro-L-gulonate => 3-Dehydro-L-gulonate 6-phosphate. 3-Dehydro-L-gulonate + ATP <=> 3-Dehydro-L-gulonate 6-phosphate + ADP (R07127, EC 2.7.1.53). Catalysed by L-xylulokinase: M495_20550.

Name of this pathway: Ascorbate and aldarate metabolism - Serratia liquefaciens
KEGG pathway slq00053
Class: Metabolism > Carbohydrate metabolism

## Modules complete in this genome
  UDP-GlcA/GalA biosynthesis, UDP-Glc => UDP-GlcA => UDP-GalA (M00999)
